beta-Alanine metabolism - Chryseobacterium scophthalmum
KEGG pathway csco00410
Organism: Chryseobacterium scophthalmum (Prokaryotes > Bacteria > Bacteroidota > Chryseobacterium)
Derived from the reference map by orthology, which does not show that the pathway is active here.
Only part of this genome's gene assignments is listed here.
Class: Metabolism > Metabolism of other amino acids

Reactions:
- beta-Alanine => Pantothenate. ATP + (R)-Pantoate + beta-Alanine <=> AMP + Diphosphate + Pantothenate (R02473, EC 6.3.2.1). Catalysed by pantoate--beta-alanine ligase: panC (ACLB9Y_13465).
- L-Aspartate => beta-Alanine. L-Aspartate <=> beta-Alanine + CO2 (R00489, EC 4.1.1.11). Catalysed by aspartate 1-decarboxylase: panD (ACLB9Y_02385).
- 3-Aminopropanal => beta-Alanine. 3-Aminopropanal + NAD+ + H2O <=> beta-Alanine + NADH + H+ (R00904, EC 1.2.1.3). Catalysed by aldehyde dehydrogenase (NAD+): ACLB9Y_06320.
- 4-Aminobutyraldehyde => 4-Aminobutanoate. 4-Aminobutyraldehyde + NAD+ + H2O <=> 4-Aminobutanoate + NADH + H+ (R02549, EC 1.2.1.3). Catalysed by aldehyde dehydrogenase (NAD+): ACLB9Y_06320.
